# Cell wall organisation > cellulose > cellulose synthase complex (CSC) > secondary cell wall CSC

Organism: Ananas comosus
Source: MapMan bin assignment (PLAZA 5.0)

Cell wall organisation > cellulose > cellulose synthase complex (CSC) > secondary cell wall CSC > regulatory protein (TED) (3):
Aco027719, Aco011295, Aco007946

Identifier: 21.1.1.5
Parent bin: Cell wall organisation > cellulose > cellulose synthase complex (CSC)
Child terms with annotated genes: Cell wall organisation > cellulose > cellulose synthase complex (CSC) > secondary cell wall CSC > regulatory protein (TED) (3)
